Organism: Oryza sativa ssp. japonica
Source: MapMan bin assignment (PLAZA 5.0)

Component SF3B1 (2):
Os02g0478900, LOC4328284

Component SF3B2 (1):
- LOC4331222 (uncharacterized LOC4331222)

Component SF3B3 (1):
- LOC4328237 (spliceosome-associated protein 130 A)

Component SF3B4 (1):
- LOC4348798 (uncharacterized LOC4348798)

Component SF3B5 (2):
- LOC4345702 (uncharacterized protein At4g14342)
- LOC9272211 (uncharacterized protein At4g14342)

Component SF3B6 (1):
- LOC4334543 (splicing factor 3B subunit 6-like protein)

MapMan bin: RNA processing > pre-mRNA splicing > U2-type-intron-specific major spliceosome > U2 small nuclear ribonucleoprotein particle (snRNP) > splicing factor 3B complex
Identifier: 16.2.1.2.4
Parent bin: RNA processing > pre-mRNA splicing > U2-type-intron-specific major spliceosome > U2 small nuclear ribonucleoprotein particle (snRNP)
Child terms with annotated genes: RNA processing > pre-mRNA splicing > U2-type-intron-specific major spliceosome > U2 small nuclear ribonucleoprotein particle (snRNP) > splicing factor 3B complex > component SF3B1 (2); RNA processing > pre-mRNA splicing > U2-type-intron-specific major spliceosome > U2 small nuclear ribonucleoprotein particle (snRNP) > splicing factor 3B complex > component SF3B2 (1); RNA processing > pre-mRNA splicing > U2-type-intron-specific major spliceosome > U2 small nuclear ribonucleoprotein particle (snRNP) > splicing factor 3B complex > component SF3B3 (1); RNA processing > pre-mRNA splicing > U2-type-intron-specific major spliceosome > U2 small nuclear ribonucleoprotein particle (snRNP) > splicing factor 3B complex > component SF3B4 (1); RNA processing > pre-mRNA splicing > U2-type-intron-specific major spliceosome > U2 small nuclear ribonucleoprotein particle (snRNP) > splicing factor 3B complex > component SF3B5 (2); RNA processing > pre-mRNA splicing > U2-type-intron-specific major spliceosome > U2 small nuclear ribonucleoprotein particle (snRNP) > splicing factor 3B complex > component SF3B6 (1)
